Betaine biosynthesis via choline pathway in Vreelandella zhuhanensis

Class: Amine and polyamine biosynthesis. Proteins placed by automatic annotation (unreviewed entries).

Sub-pathway: betaine from betaine aldehyde
Step 1 of 1: betaine-aldehyde dehydrogenase (EC 1.2.1.8); choline dehydrogenase (EC 1.1.99.1). Genes: betA (GPM19_13180, A0A7X3H2G4)
  betaine aldehyde + NAD(+) + H2O = glycine betaine + NADH + 2 H(+) [RHEA:15305]
  choline + A = betaine aldehyde + AH2 [RHEA:17433]
Step 1 of 1: betaine-aldehyde dehydrogenase (EC 1.2.1.8). Genes: betB (GPM19_13175, A0A7X3H243)
  betaine aldehyde + NAD(+) + H2O = glycine betaine + NADH + 2 H(+) [RHEA:15305]
  betaine aldehyde + NADP(+) + H2O = glycine betaine + NADPH + 2 H(+) [RHEA:30067]

Not placed at a step:
Other members. Genes: betI (GPM19_13170, A0A7X3H2H2)
